Pathway: Natural killer cell mediated cytotoxicity - Panthera uncia (snow leopard)
KEGG pathway puc04650
Organism: Panthera uncia (snow leopard) (Eukaryotes > Animals > Mammals > Carnivora)
Derived from the reference map by orthology, which does not show that the pathway is active here.
Class: Organismal Systems > Immune system

Interactions and regulation (reference wiring, genes placed by orthology):
The complex of KLRD1 + 125917069 [KLRC1] group (125917069 [KLRC1], 125917814 [KLRC1], 125919805 [KLRC1], 125920119 [KLRC1]) activates 125918213 [PTPN6]/125918219 [PTPN6] and PTPN11/125913251 [PTPN11].
PTPN11/125913251 [PTPN11] inhibits VAV3/VAV2/VAV1, LCP2 and LAT/LAT2 by dephosphorylation.
LCP2 activates GRB2.
GRB2 activates SOS2/125917913 [SOS]/125917917 [SOS].
SOS2/125917913 [SOS]/125917917 [SOS] activates HRAS/KRAS/NRAS.
HRAS/KRAS/NRAS activates BRAF/RAF1/ARAF.
BRAF/RAF1/ARAF activates MAP2K1/125918032 [MAP2K2]/125918034 [MAP2K2] by phosphorylation.
MAP2K1/125918032 [MAP2K2]/125918034 [MAP2K2] activates MAPK1/MAPK3 by phosphorylation.
MAPK1/MAPK3 acts indirectly on TNF, CSF2 and IFNG.
IFNG activates IFNGR1/IFNGR2 and IFNAR1 group (IFNAR1, IFNAR2, IFNGR1, IFNGR2).
IFNGR1/IFNGR2 acts indirectly on FAS.
IFNAR1 group acts indirectly on TNFSF10.
TNFSF10 activates 125911526 [TNFRSF10A_B].
VAV3/VAV2/VAV1 activates RAC1/RAC2/RAC3.
RAC1/RAC2/RAC3 activates PAK1.
PAK1 activates MAP2K1/125918032 [MAP2K2]/125918034 [MAP2K2] by phosphorylation.
LAT/LAT2 activates GRB2.
125918213 [PTPN6]/125918219 [PTPN6] inhibits VAV3/VAV2/VAV1, LCP2 and LAT/LAT2 by dephosphorylation.
ICAM1/ICAM2 activates the complex of ITGAL + ITGB2.
ICAM1/ICAM2 activates the complex of ITGB2 + ITGAL.
The complex of ITGB2 + ITGAL activates PTK2B and VAV3/VAV2/VAV1.
PTK2B activates RAC1/RAC2/RAC3.
LCK activates TYROBP by phosphorylation.
TYROBP activates 125936943 [ZAP70] and SYK.
TYROBP binds KLRD1 and NCR2.
SYK activates PIK3CD group (PIK3CD, PIK3CB, PIK3CA, PIK3R3, PIK3R2, PIK3R1) and SHC1 group (SHC1, SHC2, SHC3, SHC4).
SYK activates LCP2, LAT/LAT2 and LAT by phosphorylation.
SHC1 group activates GRB2.
PIK3CD group activates RAC1/RAC2/RAC3.
LAT activates GRB2 and PLCG1/PLCG2.
125936943 [ZAP70] activates PIK3CD group and SHC1 group.
125936943 [ZAP70] activates LCP2, LAT/LAT2 and LAT by phosphorylation.
SH3BP2 binds VAV3/VAV2/VAV1 and PLCG1/PLCG2.
PLCG1/PLCG2 activates VAV3/VAV2/VAV1.
FYN activates TYROBP, FCER1G and CD247 by phosphorylation.
CD247 activates 125936943 [ZAP70] and SYK.
CD247 binds 125915586 [NCR1], 125925566 [FCGR3] and NCR3.
FCER1G activates 125936943 [ZAP70] and SYK.
FCER1G binds 125915586 [NCR1], 125925566 [FCGR3] and NCR3.
125939156 [RAET1] activates KLRK1.
125917611 [ULBP] activates KLRK1.
CD48 activates CD244.
CD244 activates SH2D1B, SH2D1A and LAT.
SH2D1A activates FYN.
FYN activates CD244 by phosphorylation.
HCST activates PLCG1/PLCG2, PIK3CD group and GRB2.
HCST binds KLRK1.
PPP3CA group (PPP3CA, PPP3CC, PPP3CB, PPP3R2, PPP3R1) activates NFATC2/NFATC1 by dephosphorylation.
NFATC2/NFATC1 acts indirectly on TNF and CSF2.
IFNG group (IFNG, 125925935 [IFNA], 125925953 [IFNA], 125925944 [IFNB]) activates IFNAR1 group.
FASLG activates FAS.
125909627 [GZMB]/125909633 [GZMB] activates CASP3 and BID.

Genes:
PIK3CD (125913143): LOW QUALITY PROTEIN: phosphatidylinositol 4,5-bisphosphate 3-kinase catalytic subunit delta isoform [K00922; EC 2.7.1.153]
PIK3CB (125921289): phosphatidylinositol 4,5-bisphosphate 3-kinase catalytic subunit beta isoform isoform X1 [K00922; EC 2.7.1.153]
PIK3CA (125921850): phosphatidylinositol 4,5-bisphosphate 3-kinase catalytic subunit alpha isoform [K00922; EC 2.7.1.153]
PLCG1 (125936595): 1-phosphatidylinositol 4,5-bisphosphate phosphodiesterase gamma-1 isoform X1 [K01116; EC 3.1.4.11]
125909627: granzyme B-like [K01353; EC 3.4.21.79]
125909633: mast cell protease 1A-like [K01353; EC 3.4.21.79]
CASP3 (125923904): caspase-3 isoform X1 [K02187; EC 3.4.22.56]
PIK3R3 (125913493): phosphatidylinositol 3-kinase regulatory subunit gamma isoform X1 [K02649]
PIK3R2 (125929237): phosphatidylinositol 3-kinase regulatory subunit beta isoform X1 [K02649]
PIK3R1 (125935698): phosphatidylinositol 3-kinase regulatory subunit alpha isoform X1 [K02649]
PRKCA (125927372): protein kinase C alpha type [K02677; EC 2.7.11.13]
HRAS (125937753): GTPase HRas isoform X1 [K02833]
SOS2 (125909520): son of sevenless [K03099]
125917913: son of sevenless [K03099]
125917917: son of sevenless [K03099]
TNF (125938466): tumor necrosis factor [K03156]
PPP3CA (125922973): protein phosphatase 3 catalytic subunit alpha [K04348; EC 3.1.3.16]
PPP3CC (125923333): serine/threonine-protein phosphatase 2B catalytic subunit gamma isoform isoform X1 [K04348; EC 3.1.3.16]
PPP3CB (125932723): serine/threonine-protein phosphatase 2B catalytic subunit beta isoform isoform X1 [K04348; EC 3.1.3.16]
GRB2 (125926370): growth factor receptor-bound protein 2 [K04364]
BRAF (125930477): serine/threonine-protein kinase B-raf [K04365; EC 2.7.11.1]
RAF1 (125930728): RAF proto-oncogene serine/threonine-protein kinase isoform X1 [K04366; EC 2.7.11.1]
MAP2K1 (125910082): dual specificity mitogen-activated protein kinase kinase 1 [K04368; EC 2.7.12.2]
125918032: dual specificity mitogen-activated protein kinase kinase 2 [K04369; EC 2.7.12.2]
125918034: dual specificity mitogen-activated protein kinase kinase 2 [K04369; EC 2.7.12.2]
MAPK1 (125914884): mitogen-activated protein kinase 1 isoform X1 [K04371; EC 2.7.11.24]
MAPK3 (125928028): mitogen-activated protein kinase 3 isoform X1 [K04371; EC 2.7.11.24]
FASLG (125925158): tumor necrosis factor ligand superfamily member 6 [K04389]
FAS (125933220): tumor necrosis factor receptor superfamily member 6 isoform X1 [K04390]
RAC1 (125928294): ras-related C3 botulinum toxin substrate 1 isoform X1 [K04392]
PAK1 (125937841): serine/threonine-protein kinase PAK 1 [K04409; EC 2.7.11.1]
NFATC1 (125914768): nuclear factor of activated T-cells, cytoplasmic 1 isoform X1 [K04446]
IFNG (125919316): interferon gamma [K04687]
TNFSF10 (125921880): tumor necrosis factor ligand superfamily member 10 [K04721]
125911526: tumor necrosis factor receptor superfamily member 1A-like [K04722]
BID (125918699): BH3 interacting domain death agonist [K04726]
IFNAR1 (125921711): interferon receptor 1 [K05130]
IFNAR2 (125921705): interferon receptor 2 [K05131]
IFNGR1 (125938948): interferon gamma receptor 1 [K05132]
IFNGR2 (125921709): interferon gamma receptor 2 [K05133]
125925935: interferon beta-like [K05414]
125925953: interferon alpha-2-like [K05414]
125925944: interferon beta [K05415]
CSF2 (125935135): granulocyte-macrophage colony-stimulating factor [K05427]
125918213: tyrosine-protein phosphatase non-receptor type 6 [K05697; EC 3.1.3.48]
125918219: tyrosine-protein phosphatase non-receptor type 6 [K05697; EC 3.1.3.48]
FYN (125937963): tyrosine-protein kinase Fyn isoform X1 [K05703; EC 2.7.10.2]
ITGAL (125928080): integrin alpha-L isoform X1 [K05718]
VAV3 (125912322): guanine nucleotide exchange factor VAV [K05730]
VAV2 (125922995): guanine nucleotide exchange factor VAV [K05730]
VAV1 (125928936): guanine nucleotide exchange factor VAV [K05730]
SYK (125924291): tyrosine-protein kinase SYK isoform X1 [K05855; EC 2.7.10.2]
LCK (125912825): tyrosine-protein kinase Lck [K05856; EC 2.7.10.2]
PLCG2 (125916347): 1-phosphatidylinositol 4,5-bisphosphate phosphodiesterase gamma-2 isoform X1 [K05859; EC 3.1.4.11]
PTK2B (125923801): protein-tyrosine kinase 2-beta isoform X1 [K05871; EC 2.7.10.2]
PPP3R2 (125926203): calcineurin subunit B type 2 [K06268]
PPP3R1 (125937053): calcineurin subunit B type 1 isoform X1 [K06268]
SHC1 (125925730): SHC-transforming protein 1 [K06279]
CD247 (125925894): T-cell surface glycoprotein CD3 zeta chain isoform X1 [K06453]
125925566: low affinity immunoglobulin gamma Fc region receptor III-A isoform X1 [K06463]
ITGB2 (125920659): integrin beta-2 [K06464]
CD48 (125925596): CD48 antigen [K06479]
ICAM1 (125930551): intercellular adhesion molecule 1 isoform X1 [K06490]
KLRD1 (125920118): natural killer cells antigen CD94 [K06516]
ICAM2 (125926682): intercellular adhesion molecule 2 [K06523]
125917069: NKG2-A/NKG2-B type II integral membrane protein-like [K06541]
125917814: NKG2-F type II integral membrane protein-like [K06541]
125919805: LOW QUALITY PROTEIN: NKG2-A/NKG2-B type II integral membrane protein-like [K06541]
125920119: NKG2-A/NKG2-B type II integral membrane protein-like [K06541]
CD244 (125925593): natural killer cell receptor 2B4 isoform X1 [K06582]
KLRK1 (125919804): NKG2-D type II integral membrane protein [K06728]
125915586: LOW QUALITY PROTEIN: natural cytotoxicity triggering receptor 1-like [K06741]
NCR2 (125938258): LOW QUALITY PROTEIN: natural cytotoxicity triggering receptor 2 [K06742]
NCR3 (125938467): natural cytotoxicity triggering receptor 3 isoform X1 [K06743]
125913251: tyrosine-protein phosphatase non-receptor type 11-like [K07293; EC 3.1.3.48]
PTPN11 (125914556): tyrosine-protein phosphatase non-receptor type 11 [K07293; EC 3.1.3.48]
125936943: tyrosine-protein kinase ZAP-70 [K07360; EC 2.7.10.2]
LCP2 (125934425): lymphocyte cytosolic protein 2 [K07361]
LAT (125928004): linker for activation of T cells family member 1 [K07362]
PRF1 (125933269): perforin 1 [K07818]
KRAS (125918906): GTPase KRas isoform X1 [K07827]
NRAS (125912218): GTPase NRas [K07828]
RAC2 (125919577): Ras-related C3 botulinum toxin substrate 2 [K07860]
RAC3 (125927618): Ras-related C3 botulinum toxin substrate 3 [K07861]
FCER1G (125925578): high affinity immunoglobulin epsilon receptor subunit gamma [K07983]
SH3BP2 (125922569): SH3-domain binding protein 2 [K07984]
125917611: UL16 binding protein [K07986]
125939156: retinoic acid early transcript 1 [K07987]
HCST (125915920): hematopoietic cell signal transducer [K07988]
SH2D1B (125925961): SH2 domain-containing protein 1B [K07989]
SH2D1A (125932289): SH2 domain-containing protein 1A [K07990]
TYROBP (125915104): TYRO protein tyrosine kinase binding protein [K07992]
ARAF (125931647): serine/threonine-protein kinase A-Raf [K08845; EC 2.7.11.1]
NFATC2 (125936041): nuclear factor of activated T-cells, cytoplasmic 2 isoform X1 [K17332]
SHC2 (125928763): SHC-transforming protein 2 [K17447]
SHC3 (125929330): SHC-transforming protein 3 [K17448]
SHC4 (125909988): SHC-transforming protein 4 [K17449]
PRKCB (125927972): protein kinase C beta type isoform X1 [K19662; EC 2.7.11.13]
PRKCG (125915497): protein kinase C gamma type isoform X1 [K19663; EC 2.7.11.13]
LAT2 (125928175): linker for activation of T-cells family member 2 [K26356]
